Agmatine biosynthesis in Citrifermentans bremense

Class: Amine and polyamine biosynthesis. Proteins placed by automatic annotation (unreviewed entries).

Sub-pathway: agmatine from L-arginine
Step 1 of 1: arginine decarboxylase (EC 4.1.1.19). Genes: speA (GEOBRER4_n1332, A0A6S6LX23)
  L-arginine + H(+) = agmatine + CO2 [RHEA:17641]
